A KEGG organism pathway
Organism: Encephalitozoon romaleae (Eukaryotes > Fungi > Fungi incertae sedis > Microsporidia)
The steps and any description are KEGG's general ones. This genome's genes are matched to them by orthology.

Interactions and regulation (reference wiring, genes placed by orthology)
EROM_080690 [RAB5C] binds EROM_100460 [PIK3C3].
EROM_071130 [TUBA] binds EROM_030700 [TUBB].

Genes
EROM_030750: hypothetical protein [K08492]
EROM_080690: Rab5-like GTPase [K07889]
EROM_100460: phosphatidyl inositol-3-kinase [K00914; EC 2.7.1.137]
EROM_111170: vacuolar ATP synthase catalytic subunit A [K02145; EC 7.1.2.2]
EROM_100920: vacuolar ATP synthase subunit B [K02147]
EROM_030390: vacuolar ATP synthase subunit C [K02148]
EROM_050380: vacuolar ATP synthase subunit E [K02150]
EROM_030205: vacuolar ATP synthase subunit F [K02151]
EROM_091810: V-type ATP synthase [K02154]
EROM_081510: vacuolar-type H+-ATPase subunit C [K02146]
EROM_080170: vacuolar H+-ATPase V1 sector subunit H [K02144]
EROM_031000: hypothetical protein [K02155]
EROM_071290: putative vacuolar ATP synthase proteolipid [K02155]
EROM_060100: putative vacuolar ATP synthase proteolipid [K03661]
EROM_071130: alpha-tubulin [K07374]
EROM_030700: beta tubulin [K07375]
EROM_090110: protein transport protein Sec61 subunit alpha [K10956]
EROM_091350: hypothetical protein [K09481]
EROM_050910: protein transport Sec61-like protein [K07342]

The pathway described above: Phagosome - Encephalitozoon romaleae
KEGG pathway ero04145
Class: Cellular Processes > Transport and catabolism

Phagocytosis is the process of taking in relatively large particles by a cell, and is a central mechanism in the tissue remodeling, inflammation, and defense against infectious agents. A phagosome is formed when the specific receptors on the phagocyte surface recognize ligands on the particle surface. After formation, nascent phagosomes progressively acquire digestive characteristics. This maturation of phagosomes involves regulated interaction with the other membrane organelles, including recycling endosomes, late endosomes and lysosomes. The fusion of phagosomes and lysosomes releases toxic products that kill most bacteria and degrade them into fragments. However, some bacteria have strategies to escape the bactericidal mechanisms associated with phagocytosis and survive within host phagocytes.
